EMBL GEMs Basilea psittacipulmonis DSM 24701: Valine, leucine, and isoleucine metabolism
Organism: Basilea psittacipulmonis DSM 24701
14 reactions and 12 genes.
The model file names no subsystems; reactions are grouped by the subsystem or pathway that their identifiers have in BiGG, VMH, KEGG or MetaCyc, so a group may be only a fragment of its pathway.

- H+ + 2 Pyruvate => (S)-2-Acetolactate + CO2 in the cytosol. Acetolactate synthase (EC 2.2.1.6), encoded by WP_038500835.1 and WP_038500838.1.
- (R)-2,3-Dihydroxy-3-methylbutanoate + NADP+ <=> (S)-2-Acetolactate + H+ + NADPH in the cytosol. Ketol-acid reductoisomerase (2,3-dihydroxy-3-methylbutanoate) (EC 1.1.1.86), encoded by WP_038500832.1.
- (R)-2,3-Dihydroxy-3-methylbutanoate => 3-Methyl-2-oxobutanoate + H2O in the cytosol. Dihydroxy-acid dehydratase (2,3-dihydroxy-3-methylbutanoate) (EC 4.2.1.9), encoded by WP_038498626.1.
- 3-Methyl-2-oxobutanoate + Acetyl-CoA + H2O => 3-Carboxy-3-hydroxy-4-methylpentanoate + CoA + H+ in the cytosol. 2-isopropylmalate synthase (EC 2.3.3.13), encoded by WP_038501357.1.
- 2-Isopropylmaleate + H2O <=> 3-Carboxy-3-hydroxy-4-methylpentanoate in the cytosol. 2-isopropylmalate hydratase (EC 4.2.1.33), encoded by WP_038500105.1 and WP_038500108.1.
- 3-Carboxy-2-hydroxy-4-methylpentanoate + NAD+ => 3-Carboxy-4-methyl-2-oxopentanoate + H+ + NADH in the cytosol. 3-isopropylmalate dehydrogenase (EC 1.1.1.85), encoded by WP_038500102.1.
- 3-Carboxy-4-methyl-2-oxopentanoate + H+ => 4-Methyl-2-oxopentanoate + CO2 in the cytosol. 2-Oxo-4-methyl-3-carboxypentanoate decarboxylation (EC 1.1.1.85), spontaneous (no gene).
- 4-Methyl-2-oxopentanoate + L-Glutamate => 2-Oxoglutarate + L-Leucine in the cytosol. Leucine transaminase (irreversible) (EC 2.6.1.67), encoded by WP_038499790.1 or WP_077315937.1.
- 2-Oxoglutarate + L-Isoleucine <=> (S)-3-Methyl-2-oxopentanoate + L-Glutamate in the cytosol. Isoleucine transaminase (EC 2.6.1.42), no gene assigned.
- 3-Carboxy-2-hydroxy-4-methylpentanoate <=> 2-Isopropylmaleate + H2O in the cytosol. 3-isopropylmalate dehydratase (EC 4.2.1.33), encoded by WP_038500105.1 and WP_038500108.1.
- L-Threonine => 2-Oxobutanoate + Ammonium in the cytosol. L-threonine deaminase (EC 4.3.1.19), encoded by WP_038498240.1 or WP_038499205.1.
- 2-Oxobutanoate + H+ + Pyruvate => (S)-2-Aceto-2-hydroxybutanoate + CO2 in the cytosol. 2-aceto-2-hydroxybutanoate synthase (EC 2.2.1.6), encoded by WP_038500835.1 and WP_038500838.1.
- (S)-2-Aceto-2-hydroxybutanoate + H+ + NADPH <=> (R)-2,3-Dihydroxy-3-methylpentanoate + NADP+ in the cytosol. Ketol-acid reductoisomerase (2-Acetolactate) (EC 1.1.1.86), encoded by WP_038500832.1.
- (R)-2,3-Dihydroxy-3-methylpentanoate => (S)-3-Methyl-2-oxopentanoate + H2O in the cytosol. Dihydroxy-acid dehydratase (2,3-dihydroxy-3-methylpentanoate) (EC 4.2.1.9), encoded by WP_038498626.1.